LPS core biosynthesis in Poriferisphaera corsica

Class: Bacterial outer membrane biogenesis. Proteins placed by automatic annotation (unreviewed entries).

Member: D-glycero-beta-D-manno-heptose 1-phosphate adenylyltransferase (EC 2.7.7.70); D-glycero-beta-D-manno-heptose-7-phosphate kinase (EC 2.7.1.167). Genes: hldE (KS4_30600, A0A517YXN2)
  D-glycero-beta-D-manno-heptose 1-phosphate + ATP + H(+) = ADP-D-glycero-beta-D-manno-heptose + diphosphate [RHEA:27465]
  D-glycero-beta-D-manno-heptose 7-phosphate + ATP = D-glycero-beta-D-manno-heptose 1,7-bisphosphate + ADP + H(+) [RHEA:27473]
Member: lipid IVA 3-deoxy-D-manno-octulosonic acid transferase (EC 2.4.99.12). Genes: waaA (KS4_27200, A0A517YWS3)
  lipid IVA (E. coli) + CMP-3-deoxy-beta-D-manno-octulosonate = alpha-Kdo-(2->6)-lipid IVA (E. coli) + CMP + H(+) [RHEA:28066]
